Organism: Emticicia agri. Proteins placed by automatic annotation (unreviewed entries).

Sub-pathway: menaquinol from 1,4-dihydroxy-2-naphthoate
Step 1 of 2: 1,4-dihydroxy-2-naphthoate polyprenyltransferase (EC 2.5.1.74). Genes: menA (EWM59_18200, A0A4V1ZCY0)
  an all-trans-polyprenyl diphosphate + 1,4-dihydroxy-2-naphthoate + H(+) = a 2-demethylmenaquinol + CO2 + diphosphate [RHEA:26478]
Step 2 of 2: demethylmenaquinone methyltransferase (EC 2.1.1.163). Genes: ubiE (EWM59_15290, A0A4V1ZD35)
  a 2-demethylmenaquinol + S-adenosyl-L-methionine = a menaquinol + S-adenosyl-L-homocysteine + H(+) [RHEA:42640]

Not placed at a step:
Member: 2-succinyl-5-enolpyruvyl-6-hydroxy-3-cyclohexene-1-carboxylic-acid synthase (EC 2.2.1.9). Genes: menD (EWM59_02785, A0A4V1ZDT0)
  isochorismate + 2-oxoglutarate + H(+) = 5-enolpyruvoyl-6-hydroxy-2-succinyl-cyclohex-3-ene-1-carboxylate + CO2 [RHEA:25593]
Member: 1,4-dihydroxy-2-naphthoyl-CoA synthase (EC 4.1.3.36). Genes: menB (EWM59_15125, A0A4Q5LYS2)
  2-succinylbenzoyl-CoA + H(+) = 1,4-dihydroxy-2-naphthoyl-CoA + H2O [RHEA:26562]

Pathway: menaquinone biosynthesis (quinol/quinone metabolism) in Emticicia agri.
